A KEGG organism pathway
Organism: Arthrobacter zhaoxinii (Prokaryotes > Bacteria > Actinomycetota > Arthrobacter)
Genes are placed on KEGG's reference pathway by orthology. The organism may not use every step.

## Reactions
Dolichyl phosphate D-mannose + [Protein]-L-serine <=> Dolichyl phosphate + G13027 (R07620, EC 2.4.1.109). Catalysed by dolichyl-phosphate-mannose-protein mannosyltransferase: N2K95_04535.

Name of this pathway: Other types of O-glycan biosynthesis - Arthrobacter zhaoxinii
KEGG pathway azx00514
Class: Metabolism > Glycan biosynthesis and metabolism
